Pathway: Galactose metabolism - Tetraodon nigroviridis (spotted green pufferfish)
KEGG pathway tng00052
Organism: Tetraodon nigroviridis (spotted green pufferfish) (Eukaryotes > Animals > Fishes > other Teleostei)
The steps and any description are KEGG's general ones. This genome's genes are matched to them by orthology.
Only part of this genome's gene assignments is listed here.
Class: Metabolism > Carbohydrate metabolism

[Galactose degradation, Leloir pathway, galactose => alpha-D-glucose-1P (module M00632, complete in this genome)]
1) D-Galactose <=> alpha-D-Galactose (R10619, EC 5.1.3.3). Catalysed by aldose 1-epimerase: GSTEN00002929G001, GSTEN00004707G001.
2) alpha-D-Galactose => alpha-D-Galactose 1-phosphate. ATP + alpha-D-Galactose <=> ADP + alpha-D-Galactose 1-phosphate (R01092, EC 2.7.1.6). Catalysed by galactokinase: GSTEN00003856G001.
3) alpha-D-Galactose 1-phosphate + UDP-glucose <=> UDP-alpha-D-galactose + D-Glucose 1-phosphate. UDP-glucose + alpha-D-Galactose 1-phosphate <=> D-Glucose 1-phosphate + UDP-alpha-D-galactose (R00955, EC 2.7.7.12). Catalysed by UDPglucose--hexose-1-phosphate uridylyltransferase: GSTEN00008246G001.
4) UDP-alpha-D-galactose <=> UDP-glucose. UDP-glucose <=> UDP-alpha-D-galactose (R00291, EC 5.1.3.2). Catalysed by UDP-glucose 4-epimerase: GSTEN00031357G001.

[Further reactions]
  D-Tagatose 6-phosphate <=> D-Tagatose 1,6-bisphosphate. D-Tagatose 6-phosphate + ATP <=> D-Tagatose 1,6-bisphosphate + ADP (R03236, EC 2.7.1.11). Catalysed by 6-phosphofructokinase 1: GSTEN00015248G001, GSTEN00016608G001, GSTEN00027238G001, GSTEN00028145G001, GSTEN00030519G001.
  D-Tagatose 6-phosphate <=> D-Tagatose 1,6-bisphosphate. CTP + D-Tagatose 6-phosphate <=> CDP + D-Tagatose 1,6-bisphosphate (R03237, EC 2.7.1.11). Catalysed by 6-phosphofructokinase 1: GSTEN00015248G001, GSTEN00016608G001, GSTEN00027238G001, GSTEN00028145G001, GSTEN00030519G001.
  D-Tagatose 6-phosphate <=> D-Tagatose 1,6-bisphosphate. UTP + D-Tagatose 6-phosphate <=> UDP + D-Tagatose 1,6-bisphosphate (R03238, EC 2.7.1.11). Catalysed by 6-phosphofructokinase 1: GSTEN00015248G001, GSTEN00016608G001, GSTEN00027238G001, GSTEN00028145G001, GSTEN00030519G001.
  D-Tagatose 6-phosphate <=> D-Tagatose 1,6-bisphosphate. ITP + D-Tagatose 6-phosphate <=> IDP + D-Tagatose 1,6-bisphosphate (R03239, EC 2.7.1.11). Catalysed by 6-phosphofructokinase 1: GSTEN00015248G001, GSTEN00016608G001, GSTEN00027238G001, GSTEN00028145G001, GSTEN00030519G001.
  UDP-alpha-D-galactose => Lactose. UDP-alpha-D-galactose + D-Glucose <=> UDP + Lactose (R00503, EC 2.4.1.22). Catalysed by beta-1,4-galactosyltransferase 1: GSTEN00007296G001, GSTEN00010496G001, GSTEN00012074G001; beta-1,4-galactosyltransferase 2: GSTEN00026511G001.
  Lactose => alpha-D-Glucose + D-Galactose. Lactose + H2O <=> alpha-D-Glucose + D-Galactose (R01678, EC 3.2.1.23). Catalysed by beta-galactosidase: GSTEN00033495G001.
  alpha-D-Glucose <=> alpha-D-Glucose 6-phosphate. ATP + alpha-D-Glucose <=> ADP + alpha-D-Glucose 6-phosphate (R01786, EC 2.7.1.1, 2.7.1.2). Catalysed by hexokinase: GSTEN00004899G001, GSTEN00025792G001, GSTEN00025793G001, GSTEN00031116G001; glucokinase: GSTEN00029591G001.
  alpha-D-Glucose 6-phosphate <=> alpha-D-Glucose. alpha-D-Glucose 6-phosphate + H2O <=> alpha-D-Glucose + Orthophosphate (R01788, EC 3.1.3.9). Catalysed by glucose-6-phosphatase: GSTEN00000435G001, GSTEN00026936G001, GSTEN00026937G001, GSTEN00026978G001.
  alpha-D-Galactosyl-(1->3)-1D-myo-inositol <=> D-Galactose + myo-Inositol. alpha-D-Galactosyl-(1->3)-1D-myo-inositol + H2O <=> myo-Inositol + D-Galactose (R01194, EC 3.2.1.22). Catalysed by alpha-galactosidase: GSTEN00029285G001.
  Raffinose => Sucrose. Raffinose + H2O <=> D-Galactose + Sucrose (R01103, EC 3.2.1.22). Catalysed by alpha-galactosidase: GSTEN00029285G001.
  Sucrose => D-Glucose + D-Fructose. Sucrose + H2O <=> D-Fructose + D-Glucose (R00801, EC 3.2.1.20). Catalysed by maltase-glucoamylase: GSTEN00027778G001; lysosomal alpha-glucosidase: GSTEN00015697G001, GSTEN00033404G001; neutral alpha-glucosidase C: GSTEN00019930G001.
  Melibiose => D-Galactose + D-Glucose. Melibiose + H2O <=> D-Galactose + D-Glucose (R01101, EC 3.2.1.22). Catalysed by alpha-galactosidase: GSTEN00029285G001.
  Stachyose => D-Galactose + Raffinose. Stachyose + H2O <=> Raffinose + D-Galactose (R03634, EC 3.2.1.22). Catalysed by alpha-galactosidase: GSTEN00029285G001.
  D-Gal alpha 1->6D-Gal alpha 1->6D-Glucose => Melibiose + D-Galactose. D-Gal alpha 1->6D-Gal alpha 1->6D-Glucose + H2O <=> D-Galactose + Melibiose (R05549, EC 3.2.1.22). Catalysed by alpha-galactosidase: GSTEN00029285G001.
  D-Glucose 1-phosphate <=> UDP-glucose. UTP + D-Glucose 1-phosphate <=> Diphosphate + UDP-glucose (R00289, EC 2.7.7.9). Catalysed by UTP--glucose-1-phosphate uridylyltransferase: GSTEN00003839G001, GSTEN00018702G001, GSTEN00018704G001.
  D-Glucose 1-phosphate <=> alpha-D-Glucose 6-phosphate (R00959, EC 5.4.2.2). Catalysed by phosphoglucomutase: GSTEN00015017G001, GSTEN00033591G001; phosphoglucomutase / phosphopentomutase: GSTEN00010303G001.
  3-beta-D-Galactosyl-sn-glycerol <=> Glycerol + D-Galactose. 3-beta-D-Galactosyl-sn-glycerol + H2O <=> D-Galactose + Glycerol (R01104, EC 3.2.1.22). Catalysed by alpha-galactosidase: GSTEN00029285G001.
  Epimelibiose <=> D-Mannose + D-Galactose. Epimelibiose + H2O <=> D-Mannose + D-Galactose (R01329, EC 3.2.1.22). Catalysed by alpha-galactosidase: GSTEN00029285G001.
  Melibiitol <=> D-Sorbitol + D-Galactose. Melibiitol + H2O <=> D-Sorbitol + D-Galactose (R02926, EC 3.2.1.22). Catalysed by alpha-galactosidase: GSTEN00029285G001.

[Modules complete in this genome]
  Galactose degradation, Leloir pathway, galactose => alpha-D-glucose-1P (M00632)
  UDP-Gal biosynthesis, Gal => UDP-Gal (M00554)
